Organism: Xenopus tropicalis

Receptors in cell-cell communication lists:
- itgb6: listed by ConnectomeDB2025; inferred from the human pair; PMID 27430624

Ligand: dspp